FMN biosynthesis in Sylvia borin

Class: Cofactor biosynthesis. Proteins placed by automatic annotation (unreviewed entries).

Sub-pathway: FMN from riboflavin (ATP route)
Step 1 of 1: riboflavin kinase (EC 2.7.1.26). Genes: Rfk (SYLBOR_R02426, A0A7L1F3P9)
  riboflavin + ATP = FMN + ADP + H(+) [RHEA:14357]
